volatile esters biosynthesis (during fruit ripening)

Organism: Nelumbo nucifera
Source: SacredlotusCyc enzyme list, placed on PMN pathways by enzyme name (computationally predicted pathway/genome database)

Steps:
1. butan-1-ol + acetyl-CoA => butyl acetate + coenzyme A (EC 2.3.1.84; RXN-12362)
   enzyme: butanol acetyltransferase, encoded by LOC104610580, LOC104602545, LOC104595626
2. benzyl alcohol + benzoyl-CoA => benzyl benzoate + coenzyme A (EC 2.3.1.196; RXN-6724)
   enzyme: benzoyl-CoA:benzyl alcohol benzoyltransferase, encoded by LOC104610311, LOC104610339
3. benzoyl-CoA + butan-1-ol => butyl benzoate + coenzyme A (EC 2.3.1.84; RXN-18667)
   no enzyme is linked to this step in the database
4. propanoyl-CoA + butan-1-ol => butyl propanoate + coenzyme A (EC 2.3.1.84; RXN-18668)
   enzyme: propanoyl-CoA:butanol O-propanoyltransferase, encoded by LOC104610580, LOC104602545, LOC104595626
5. acetyl-CoA + propan-1-ol => propyl acetate + coenzyme A (EC 2.3.1.84; RXN-18669)
   enzyme: acetyl-CoA:propanol O-acetyltransferase, encoded by LOC104610580, LOC104602545, LOC104595626
6. propanoyl-CoA + ethanol => ethyl propanoate + coenzyme A (EC 2.3.1.84; RXN-18670)
   enzyme: propanoyl-CoA:ethanol O-propanoyltransferase, encoded by LOC104610580, LOC104602545, LOC104595626
7. benzoyl-CoA + propan-1-ol => propyl benzoate + coenzyme A (EC 2.3.1.84; RXN-18671)
   no enzyme is linked to this step in the database

Genes (5): LOC104610580, LOC104602545, LOC104595626, LOC104610311, LOC104610339

Identifier: PWY-6801
Synonyms: ethylene-stimulated fruit ester biosynthesis
Pathway class: Metabolic Clusters; Phenylpropanoid Derivative Biosynthesis
Expected taxonomic range: Viridiplantae
Expected taxonomic range: Viridiplantae
References: PMID 21450321, 9177311, 20189207

Summary (from the reference record of this pathway):
The plant hormone ethylene plays an important role in the fruit ripening stages of climacteric fruits. It triggers the formation of complex sets of flavor and aroma volatiles at specific stages of fruit ripening [PMID 9177311]. In kiwi fruits, volatile esters are formed by the action of acyltransferases belonging to BAHD (benzyl alcohol-acetyl-, anthocyanin-O-hydroxy-cinnamoyl-, anthranilate-N-hydroxycinnamoyl/benzoyl-, deacetyl-vindoline) superfamily. The BAHD proteins use Coenzyme A (CoA)-thioesters as acyl donors, and one sub group of alcohol acyltransferases produce volatile esters that are associated with fruity aroma. The alcohol acylation of ripening specific acyltransferases was molecularly analyzed [PMID 21450321]. The fruit ester profiles of the kiwifruit cultivars reach peak levels at the soft end of their eating firmness stage [PMID 9177311]. Methylsulfanyl alkanoate and benzoate esters are part of the volatile profiles of kiwifruit [PMID 20189207]. ethanol is the major alcohol detected in kiwi cultivars and nearly 50% of volatile esters are ethyl esters. About this pathway The changes of volatile profiles in response to ethylene is well researched, and the above pathway documents the volatile ester formation during specific fruit ripening stages. The substrate preferences of the alcohol acyltransferase (AAT) was analyzed and found to be variable in the AAT transcripts of kiwifruit. AT16 possessed benzoyl-CoA:alcohol O-acyltransferase activity and AT9 has an acetyl-CoA:alcohol O-acyltransferase activity. Although ethanol is the main alcohol in ripe kiwifruit, AT16 and AT9 were more reactive with n-butanol as compared to ethanol [PMID 21450321].
